MapMan bin: Protein homeostasis > ubiquitin-proteasome system > N-degron pathways > Pro/N-degron pathway > GID ubiquitination complex > ubiquitin ligase component GID2
Species: Spirodela polyrhiza
Database: MapMan bin assignment (MapMan store resource 545)
Identifier: 19.2.1.3.1.2
Parent bin: Protein homeostasis > ubiquitin-proteasome system > N-degron pathways > Pro/N-degron pathway > GID ubiquitination complex

Genes assigned to this bin (1):
- spipo1g0004300
